Prephenate biosynthesis in Aneurinibacillus soli

Class: Metabolic intermediate biosynthesis. Proteins placed by automatic annotation (unreviewed entries).

Sub-pathway: prephenate from chorismate
Step 1 of 1: chorismate mutase (EC 5.4.99.5). Genes: aroH (CB4_03068, A0A0U4WK52)
  chorismate = prephenate [RHEA:13897]
